Fatty acid biosynthesis in Bucorvus abyssinicus

Class: Lipid metabolism. Proteins placed by automatic annotation (unreviewed entries).

Member: 3-hydroxyacyl-[acyl-carrier-protein] dehydratase (EC 4.2.1.59); 3-oxoacyl-[acyl-carrier-protein] reductase (EC 1.1.1.100); beta-ketoacyl-[acyl-carrier-protein] synthase I (EC 2.3.1.41); [acyl-carrier-protein] S-malonyltransferase (EC 2.3.1.39); enoyl-[acyl-carrier-protein] reductase (NADPH, Re-specific) (EC 1.3.1.39); enoyl-[acyl-carrier-protein] reductase (EC 1.3.1.104); oleoyl-[acyl-carrier-protein] hydrolase (EC 3.1.2.14); [acyl-carrier-protein] S-acetyltransferase (EC 2.3.1.38). Genes: Fasn (BUCABY_R15220, A0A7K4Z907)
  a (3R)-hydroxyacyl-[ACP] = a (2E)-enoyl-[ACP] + H2O [RHEA:13097]
  (3R)-hydroxydecanoyl-[ACP] = (2E)-decenoyl-[ACP] + H2O [RHEA:41860]
  a (3R)-hydroxyacyl-[ACP] + NADP(+) = a 3-oxoacyl-[ACP] + NADPH + H(+) [RHEA:17397]
  a fatty acyl-[ACP] + malonyl-[ACP] + H(+) = a 3-oxoacyl-[ACP] + holo-[ACP] + CO2 [RHEA:22836]
  holo-[ACP] + malonyl-CoA = malonyl-[ACP] + CoA [RHEA:41792]
  tetradecanoyl-[ACP] + malonyl-[ACP] + H(+) = 3-oxohexadecanoyl-[ACP] + holo-[ACP] + CO2 [RHEA:41900]
  dodecanoyl-[ACP] + malonyl-[ACP] + H(+) = 3-oxotetradecanoyl-[ACP] + holo-[ACP] + CO2 [RHEA:41884]
  octanoyl-[ACP] + malonyl-[ACP] + H(+) = 3-oxodecanoyl-[ACP] + holo-[ACP] + CO2 [RHEA:41852]
  hexanoyl-[ACP] + malonyl-[ACP] + H(+) = 3-oxooctanoyl-[ACP] + holo-[ACP] + CO2 [RHEA:41836]
  decanoyl-[ACP] + malonyl-[ACP] + H(+) = 3-oxododecanoyl-[ACP] + holo-[ACP] + CO2 [RHEA:41868]
  butanoyl-[ACP] + malonyl-[ACP] + H(+) = 3-oxohexanoyl-[ACP] + holo-[ACP] + CO2 [RHEA:41820]
  a 2,3-saturated acyl-[ACP] + NADP(+) = a (2E)-enoyl-[ACP] + NADPH + H(+) [RHEA:22564]
  (3R)-hydroxyhexadecanoyl-[ACP] = (2E)-hexadecenoyl-[ACP] + H2O [RHEA:41908]
  3-oxooctanoyl-[ACP] + NADPH + H(+) = (3R)-hydroxyoctanoyl-[ACP] + NADP(+) [RHEA:41840]
  (3R)-hydroxyhexanoyl-[ACP] = (2E)-hexenoyl-[ACP] + H2O [RHEA:41828]
  3-oxodecanoyl-[ACP] + NADPH + H(+) = (3R)-hydroxydecanoyl-[ACP] + NADP(+) [RHEA:41856]
  (3R)-hydroxybutanoyl-[ACP] = (2E)-butenoyl-[ACP] + H2O [RHEA:41808]
  (3R)-hydroxytetradecanoyl-[ACP] = (2E)-tetradecenoyl-[ACP] + H2O [RHEA:41892]
  3-oxohexadecanoyl-[ACP] + NADPH + H(+) = (3R)-hydroxyhexadecanoyl-[ACP] + NADP(+) [RHEA:41904]
  (3R)-hydroxyoctanoyl-[ACP] = (2E)-octenoyl-[ACP] + H2O [RHEA:41844]
  3-oxohexanoyl-[ACP] + NADPH + H(+) = (3R)-hydroxyhexanoyl-[ACP] + NADP(+) [RHEA:41824]
  hexadecanoyl-[ACP] + malonyl-[ACP] + H(+) = 3-oxooctadecanoyl-[ACP] + holo-[ACP] + CO2 [RHEA:41916]
  (2E)-butenoyl-[ACP] + NADPH + H(+) = butanoyl-[ACP] + NADP(+) [RHEA:41812]
  3-oxobutanoyl-[ACP] + NADPH + H(+) = (3R)-hydroxybutanoyl-[ACP] + NADP(+) [RHEA:41804]
  (3R)-hydroxydodecanoyl-[ACP] = (2E)-dodecenoyl-[ACP] + H2O [RHEA:41876]
  (2E)-hexenoyl-[ACP] + NADPH + H(+) = hexanoyl-[ACP] + NADP(+) [RHEA:41832]
  (2E)-hexadecenoyl-[ACP] + NADPH + H(+) = hexadecanoyl-[ACP] + NADP(+) [RHEA:41912]
  3-oxododecanoyl-[ACP] + NADPH + H(+) = (3R)-hydroxydodecanoyl-[ACP] + NADP(+) [RHEA:41872]
  3-oxooctadecanoyl-[ACP] + NADPH + H(+) = (3R)-hydroxyoctadecanoyl-[ACP] + NADP(+) [RHEA:41920]
  tetradecanoyl-[ACP] + H2O = tetradecanoate + holo-[ACP] + H(+) [RHEA:30123]
  holo-[ACP] + acetyl-CoA = acetyl-[ACP] + CoA [RHEA:41788]
  (2E)-octenoyl-[ACP] + NADPH + H(+) = octanoyl-[ACP] + NADP(+) [RHEA:41848]
  (3R)-hydroxyoctadecanoyl-[ACP] = (2E)-octadecenoyl-[ACP] + H2O [RHEA:41924]
  (2E)-octadecenoyl-[ACP] + NADPH + H(+) = octadecanoyl-[ACP] + NADP(+) [RHEA:41928]
  hexadecanoyl-[ACP] + H2O = hexadecanoate + holo-[ACP] + H(+) [RHEA:41932]
  (2E)-decenoyl-[ACP] + NADPH + H(+) = decanoyl-[ACP] + NADP(+) [RHEA:41864]
  (2E)-dodecenoyl-[ACP] + NADPH + H(+) = dodecanoyl-[ACP] + NADP(+) [RHEA:41880]
  acetyl-[ACP] + malonyl-[ACP] + H(+) = 3-oxobutanoyl-[ACP] + holo-[ACP] + CO2 [RHEA:41800]
  3-oxotetradecanoyl-[ACP] + NADPH + H(+) = (3R)-hydroxytetradecanoyl-[ACP] + NADP(+) [RHEA:41888]
  (2E)-tetradecenoyl-[ACP] + NADPH + H(+) = tetradecanoyl-[ACP] + NADP(+) [RHEA:41896]
Member: [acyl-carrier-protein] S-malonyltransferase (EC 2.3.1.39). Genes: Mcat (BUCABY_R10156, A0A7K4YIM6), Rads1 (BUCABY_R11360, A0A7K4Z7H4)
  holo-[ACP] + malonyl-CoA = malonyl-[ACP] + CoA [RHEA:41792]
Member: very-long-chain (3R)-3-hydroxyacyl-CoA dehydratase (EC 4.2.1.134). Genes: Hacd1 (BUCABY_R02463, A0A7K4YMB0), Hacd4 (BUCABY_R11579, A0A7K4YV61), Hacd3 (BUCABY_R11071, A0A7K4YWX2), Hacd2 (BUCABY_R02628, A0A7K4Z2S5)
  a very-long-chain (3R)-3-hydroxyacyl-CoA = a very-long-chain (2E)-enoyl-CoA + H2O [RHEA:45812]
  (3R)-hydroxyhexadecanoyl-CoA = (2E)-hexadecenoyl-CoA + H2O [RHEA:39159]
